# Folate biosynthesis - Klebsiella electrica
KEGG pathway ree00790
Organism: Klebsiella electrica (Prokaryotes > Bacteria > Enterobacteria > Klebsiella)
Projected from a reference pathway through KEGG orthologs, so not all of it need apply to this organism.
Class: Metabolism > Metabolism of cofactors and vitamins

Tetrahydrofolate biosynthesis, GTP => THF (module M00126, complete in this genome)
(1) GTP => Formamidopyrimidine nucleoside triphosphate. GTP + H2O <=> Formamidopyrimidine nucleoside triphosphate (R00428, EC 3.5.4.16). Catalysed by GTP cyclohydrolase IA: folE (electrica_01557).
(2) Formamidopyrimidine nucleoside triphosphate => 2,5-Diaminopyrimidine nucleoside triphosphate. Formamidopyrimidine nucleoside triphosphate + H2O <=> 2,5-Diaminopyrimidine nucleoside triphosphate + Formate (R05046, EC 3.5.4.16). Catalysed by GTP cyclohydrolase IA: folE.
(3) 2,5-Diaminopyrimidine nucleoside triphosphate <=> 2,5-Diamino-6-(5'-triphosphoryl-3',4'-trihydroxy-2'-oxopentyl)-amino-4-oxopyrimidine (R05048, EC 3.5.4.16). Catalysed by GTP cyclohydrolase IA: folE.
(4) 2,5-Diamino-6-(5'-triphosphoryl-3',4'-trihydroxy-2'-oxopentyl)-amino-4-oxopyrimidine => 7,8-Dihydroneopterin 3'-triphosphate. 7,8-Dihydroneopterin 3'-triphosphate + H2O <=> 2,5-Diamino-6-(5'-triphosphoryl-3',4'-trihydroxy-2'-oxopentyl)-amino-4-oxopyrimidine (R04639, EC 3.5.4.16). Catalysed by GTP cyclohydrolase IA: folE.
(5) 7,8-Dihydroneopterin 3'-triphosphate => Dihydroneopterin phosphate. 7,8-Dihydroneopterin 3'-triphosphate + H2O <=> Dihydroneopterin phosphate + Diphosphate (R04638, EC 3.6.1.67). Catalysed by dihydroneopterin triphosphate diphosphatase: nudB (electrica_01858).
(6) Dihydroneopterin phosphate => 7,8-Dihydroneopterin. Reaction R04621. No gene is listed for this step.
- Alternative to steps 5-6: 7,8-Dihydroneopterin 3'-triphosphate => 7,8-Dihydroneopterin. 7,8-Dihydroneopterin 3'-triphosphate + 3 H2O <=> 7,8-Dihydroneopterin + 3 Orthophosphate (R04620, EC 3.1.3.1). Catalysed by alkaline phosphatase: phoA (electrica_04004).
(7) 7,8-Dihydroneopterin => 6-(Hydroxymethyl)-7,8-dihydropterin. 7,8-Dihydroneopterin <=> Glycolaldehyde + 6-(Hydroxymethyl)-7,8-dihydropterin (R03504, EC 4.1.2.25). Catalysed by 7,8-dihydroneopterin aldolase/epimerase/oxygenase: folB (electrica_00623).
(8) 6-(Hydroxymethyl)-7,8-dihydropterin => 6-Hydroxymethyl-7,8-dihydropterin diphosphate. ATP + 6-(Hydroxymethyl)-7,8-dihydropterin <=> AMP + 6-Hydroxymethyl-7,8-dihydropterin diphosphate (R03503, EC 2.7.6.3). Catalysed by 2-amino-4-hydroxy-6-hydroxymethyldihydropteridine diphosphokinase: folK (electrica_04191).
(9) From the product of step 7: 6-(Hydroxymethyl)-7,8-dihydropterin => Dihydropteroate. 6-(Hydroxymethyl)-7,8-dihydropterin + 4-Aminobenzoate <=> Dihydropteroate + H2O (R03066, EC 2.5.1.15). Catalysed by dihydropteroate synthase: folP (electrica_00507).
(10) From the product of step 8: 6-Hydroxymethyl-7,8-dihydropterin diphosphate => Dihydropteroate. 6-Hydroxymethyl-7,8-dihydropterin diphosphate + 4-Aminobenzoate <=> Diphosphate + Dihydropteroate (R03067, EC 2.5.1.15). Catalysed by dihydropteroate synthase: folP.
(11) Dihydropteroate => Dihydrofolate. ATP + Dihydropteroate + L-Glutamate <=> ADP + Orthophosphate + Dihydrofolate (R02237, EC 6.3.2.12, 6.3.2.17). Catalysed by dihydrofolate synthase / folylpolyglutamate synthase: folC (electrica_01435).
(12) Dihydrofolate <=> Tetrahydrofolate. Tetrahydrofolate + NAD+ <=> Dihydrofolate + NADH + H+ (R00936, EC 1.5.1.3). Catalysed by dihydrofolate reductase: folA (electrica_04290); dihydromonapterin reductase / dihydrofolate reductase: folM (electrica_02313). Alternatively: Tetrahydrofolate + NADP+ <=> Dihydrofolate + NADPH + H+ (R00939, EC 1.5.1.3). Catalysed by dihydrofolate reductase: folA; dihydromonapterin reductase / dihydrofolate reductase: folM.

PreQ1 biosynthesis, GTP => 7-Aminomethyl-7-deazaguanine (module M00988, complete in this genome)
(1) GTP => Formamidopyrimidine nucleoside triphosphate. Reaction R00428 (folE), as in step 1 of module M00126.
(2) Formamidopyrimidine nucleoside triphosphate => 2,5-Diaminopyrimidine nucleoside triphosphate. Reaction R05046 (folE), as in step 2 of module M00126.
(3) 2,5-Diaminopyrimidine nucleoside triphosphate => 2,5-Diamino-6-(5'-triphosphoryl-3',4'-trihydroxy-2'-oxopentyl)-amino-4-oxopyrimidine. Reaction R05048 (folE), as in step 3 of module M00126.
(4) 2,5-Diamino-6-(5'-triphosphoryl-3',4'-trihydroxy-2'-oxopentyl)-amino-4-oxopyrimidine => 7,8-Dihydroneopterin 3'-triphosphate. Reaction R04639 (folE), as in step 4 of module M00126.
(5) 7,8-Dihydroneopterin 3'-triphosphate => 6-Carboxy-5,6,7,8-tetrahydropterin. 7,8-Dihydroneopterin 3'-triphosphate + H2O <=> 6-Carboxy-5,6,7,8-tetrahydropterin + Acetaldehyde + Triphosphate (R09959, EC 4.1.2.50). Catalysed by 6-pyruvoyltetrahydropterin/6-carboxytetrahydropterin synthase: queD (electrica_00939).
(6) 6-Carboxy-5,6,7,8-tetrahydropterin => 7-Carboxy-7-carbaguanine. 6-Carboxy-5,6,7,8-tetrahydropterin <=> 7-Carboxy-7-carbaguanine + Ammonia (R10002, EC 4.3.99.3). Catalysed by 7-carboxy-7-deazaguanine synthase: queE (electrica_00938).
(7) 7-Carboxy-7-carbaguanine => 7-Cyano-7-carbaguanine. 2 ATP + Ammonia + 7-Carboxy-7-carbaguanine <=> 2 AMP + 2 Diphosphate + 7-Cyano-7-carbaguanine (R09978, EC 6.3.4.20). Catalysed by 7-cyano-7-deazaguanine synthase: queC (electrica_03912).
(8) 7-Cyano-7-carbaguanine => 7-Aminomethyl-7-carbaguanine. 7-Aminomethyl-7-carbaguanine + 2 NADP+ <=> 7-Cyano-7-carbaguanine + 2 NADPH + 2 H+ (R07605, EC 1.7.1.13). Catalysed by 7-cyano-7-deazaguanine reductase: queF (electrica_00921).

Further reactions
- GTP => 2,5-Diamino-6-(5-phospho-D-ribosylamino)pyrimidin-4(3H)-one. GTP + 4 H2O <=> Formate + 2,5-Diamino-6-(5-phospho-D-ribosylamino)pyrimidin-4(3H)-one + 2 Orthophosphate (R00425, EC 3.5.4.25). Catalysed by GTP cyclohydrolase II: ribA (electrica_02937).
- 7,8-Dihydroneopterin 3'-triphosphate => 6-Pyruvoyltetrahydropterin. 7,8-Dihydroneopterin 3'-triphosphate <=> 6-Pyruvoyltetrahydropterin + Triphosphate (R04286, EC 4.2.3.12). Catalysed by 6-pyruvoyltetrahydropterin/6-carboxytetrahydropterin synthase: queD.
- GTP => (8S)-3',8-Cyclo-7,8-dihydroguanosine 5'-triphosphate. GTP + S-Adenosyl-L-methionine + Reduced acceptor <=> (8S)-3',8-Cyclo-7,8-dihydroguanosine 5'-triphosphate + 5'-Deoxyadenosine + L-Methionine + Acceptor (R09394, EC 4.1.99.22). Catalysed by GTP 3',8-cyclase: moaA (electrica_03532).
- (8S)-3',8-Cyclo-7,8-dihydroguanosine 5'-triphosphate => Precursor Z. (8S)-3',8-Cyclo-7,8-dihydroguanosine 5'-triphosphate + H2O <=> Precursor Z + Diphosphate (R11372, EC 4.6.1.17). Catalysed by cyclic pyranopterin monophosphate synthase: moaC (electrica_03530).
- 7,8-Dihydroneopterin 3'-triphosphate <=> 7,8-Dihydromonapterin 3'-triphosphate (R11082, EC 5.1.99.7). Catalysed by D-erythro-7,8-dihydroneopterin triphosphate epimerase: folX (electrica_01448).
- 7,8-Dihydroneopterin => 7,8-Dihydroxanthopterin. 7,8-Dihydroneopterin + Oxygen <=> 7,8-Dihydroxanthopterin + Formate + Glycolaldehyde (R11037, EC 1.13.11.81). Catalysed by 7,8-dihydroneopterin aldolase/epimerase/oxygenase: folB.
- 7,8-Dihydroneopterin <=> 7,8-Dihydromonapterin (R11073, EC 5.1.99.8). Catalysed by 7,8-dihydroneopterin aldolase/epimerase/oxygenase: folB.
- 7,8-Dihydromonapterin => 5,6,7,8-Tetrahydromonapterin. 5,6,7,8-Tetrahydromonapterin + NADP+ <=> 7,8-Dihydromonapterin + NADPH + H+ (R11019, EC 1.5.1.50). Catalysed by dihydromonapterin reductase / dihydrofolate reductase: folM.
- 4-(beta-D-Ribofuranosyl)aniline 5'-phosphate + 6-Hydroxymethyl-7,8-dihydropterin diphosphate => N-[(7,8-Dihydropterin-6-yl)methyl]-4-(beta-D-ribofuranosyl)aniline 5'-phosphate. 6-Hydroxymethyl-7,8-dihydropterin diphosphate + 4-(beta-D-Ribofuranosyl)aniline 5'-phosphate <=> N-[(7,8-Dihydropterin-6-yl)methyl]-4-(beta-D-ribofuranosyl)aniline 5'-phosphate + Diphosphate (R10339, EC 2.5.1.105). Catalysed by 7,8-dihydropterin-6-yl-methyl-4-(beta-D-ribofuranosyl)aminobenzene 5'-phosphate synthase: electrica_02873.
- Dihydrofolate <=> Folate. Dihydrofolate + NAD+ <=> Folate + NADH + H+ (R02235, EC 1.5.1.3). Catalysed by dihydrofolate reductase: folA.
- Folate => Tetrahydrofolate. Tetrahydrofolate + 2 NAD+ <=> Folate + 2 NADH + 2 H+ (R00937, EC 1.5.1.3). Catalysed by dihydrofolate reductase: folA.
- Tetrahydrofolate <=> THF-L-glutamate. ATP + Tetrahydrofolate + L-Glutamate <=> ADP + Orthophosphate + THF-L-glutamate (R00942, EC 6.3.2.17). Catalysed by dihydrofolate synthase / folylpolyglutamate synthase: folC.
- Folate => Tetrahydrofolate. Tetrahydrofolate + 2 NADP+ <=> Folate + 2 NADPH + 2 H+ (R00940, EC 1.5.1.3). Catalysed by dihydrofolate reductase: folA.
- Dihydrofolate <=> Folate. Dihydrofolate + NADP+ <=> Folate + NADPH + H+ (R02236, EC 1.5.1.3). Catalysed by dihydrofolate reductase: folA.
- 7,8-Dihydrobiopterin => Tetrahydrobiopterin. Tetrahydrobiopterin + NADP+ <=> 7,8-Dihydrobiopterin + NADPH + H+ (R11765, EC 1.5.1.3). Catalysed by dihydrofolate reductase: folA.
- Chorismate => 4-Amino-4-deoxychorismate. Chorismate + L-Glutamine <=> 4-Amino-4-deoxychorismate + L-Glutamate (R01716, EC 2.6.1.85). Catalysed by para-aminobenzoate synthetase component II: pabA (electrica_00357); para-aminobenzoate synthetase component I: pabB (electrica_01916).
- 4-Amino-4-deoxychorismate => 4-Aminobenzoate. 4-Amino-4-deoxychorismate <=> 4-Aminobenzoate + Pyruvate (R05553, EC 4.1.3.38). Catalysed by 4-amino-4-deoxychorismate lyase: pabC (electrica_03158).
- THF-polyglutamate <=> THF-polyglutamate. ATP + THF-polyglutamate(n) + L-Glutamate <=> ADP + Orthophosphate + THF-polyglutamate(n+1) (R04241, EC 6.3.2.17). Catalysed by dihydrofolate synthase / folylpolyglutamate synthase: folC.

Modules complete in this genome
- Tetrahydrofolate biosynthesis, GTP => THF (M00126)
- Molybdenum cofactor biosynthesis, GTP => molybdenum cofactor (M00880)
- PreQ1 biosynthesis, GTP => 7-Aminomethyl-7-deazaguanine (M00988)
